Pyridoxal 5'-phosphate salvage in Glossina morsitans morsitans

Class: Cofactor metabolism. Proteins placed by automatic annotation (unreviewed entries).

Sub-pathway: pyridoxal 5'-phosphate from pyridoxal
Step 1 of 1: pyridoxal kinase (EC 2.7.1.35). Genes: D3TLQ6
  pyridoxal + ATP = pyridoxal 5'-phosphate + ADP + H(+) [RHEA:10224]
  pyridoxamine + ATP = pyridoxamine 5'-phosphate + ADP + H(+) [RHEA:25104]
  pyridoxine + ATP = pyridoxine 5'-phosphate + ADP + H(+) [RHEA:25108]

Not placed at a step:
Other members. Genes: D3TMT2, D3TMT3, GMOY005148 (A0A1B0FMS3), GMOY006382 (A0A1B0FR79), GMOY003664 (A0A1B0FZJ1)
